A KEGG organism pathway
Organism: Neoundibacterium piscinae (Prokaryotes > Bacteria > Betaproteobacteria > Neoundibacterium)
The steps and any description are KEGG's general ones. This genome's genes are matched to them by orthology.

Genes:
- hfq (EJG51_004790): RNA chaperone Hfq [K03666]
- EJG51_014945: anthranilate synthase component I [K01657; EC 4.1.3.27]
- EJG51_014940: aminodeoxychorismate/anthranilate synthase component II [K01658; EC 4.1.3.27]
- aroG (EJG51_018810): 3-deoxy-7-phosphoheptulonate synthase AroG [K01626; EC 2.5.1.54]
- flhD (EJG51_004680): flagellar transcriptional regulator FlhD [K02403]
- flhC (EJG51_004675): flagellar transcriptional regulator FlhC [K02402]
- EJG51_005085: response regulator [K07667]
- EJG51_003225: branched-chain amino acid ABC transporter substrate-binding protein [K01999]
- EJG51_010410: ABC transporter substrate-binding protein [K01999]
- EJG51_012050: ABC transporter substrate-binding protein [K01999]
- EJG51_015535: branched-chain amino acid ABC transporter substrate-binding protein [K01999]
- EJG51_003220: branched-chain amino acid ABC transporter permease [K01997]
- EJG51_012045: branched-chain amino acid ABC transporter permease [K01997]
- EJG51_018755: branched-chain amino acid ABC transporter permease [K01997]
- EJG51_003215: branched-chain amino acid ABC transporter permease [K01998]
- EJG51_008900: ABC transporter ATP-binding protein [K01998]
- EJG51_010405: branched-chain amino acid ABC transporter permease [K01998]
- EJG51_012040: branched-chain amino acid ABC transporter permease [K01998]
- EJG51_018760: ABC transporter ATP-binding protein [K01998]
- EJG51_003210: ABC transporter ATP-binding protein [K01995]
- EJG51_010395: ABC transporter ATP-binding protein [K01995]
- EJG51_012060: ABC transporter ATP-binding protein [K01995]
- EJG51_003205: ABC transporter ATP-binding protein [K01996]
- EJG51_010415: ABC transporter ATP-binding protein [K01996]
- EJG51_012055: ABC transporter ATP-binding protein [K01996]
- EJG51_018770: ABC transporter ATP-binding protein [K01996]
- EJG51_000435: MBL fold metallo-hydrolase [K13075; EC 3.1.1.81]
- EJG51_003130: long-chain fatty acid--CoA ligase [K01897; EC 6.2.1.3]
- EJG51_010390: long-chain fatty acid--CoA ligase [K01897; EC 6.2.1.3]
- EJG51_015010: long-chain-fatty-acid--CoA ligase [K01897; EC 6.2.1.3]
- EJG51_015015: long-chain-fatty-acid--CoA ligase [K01897; EC 6.2.1.3]
- EJG51_010385: Crp/Fnr family transcriptional regulator [K10914]
- ribA (EJG51_007390): GTP cyclohydrolase II [K01497; EC 3.5.4.25]
- ribD (EJG51_016710): bifunctional diaminohydroxyphosphoribosylaminopyrimidine deaminase/5-amino-6-(5-phosphoribosylamino)uracil reductase RibD [K11752; EC 3.5.4.26, 1.1.1.193]
- EJG51_009110: efflux transporter outer membrane subunit [K18139]
- EJG51_018420: efflux transporter outer membrane subunit [K18139]
- EJG51_007290: heme-binding protein [K02035]
- EJG51_007295: ABC transporter permease [K02033]
- EJG51_007300: ABC transporter permease [K02034]
- EJG51_007305: ABC transporter ATP-binding protein [K02031, K02032]
- yidC (EJG51_013255): membrane protein insertase YidC [K03217]
- secG (EJG51_005755): preprotein translocase subunit SecG [K03075]
- secY (EJG51_009355): preprotein translocase subunit SecY [K03076]
- yajC (EJG51_015900): preprotein translocase subunit YajC [K03210]
- secA (EJG51_015325): preprotein translocase subunit SecA [K03070; EC 7.4.2.8]
- ftsY (EJG51_014560): signal recognition particle-docking protein FtsY [K03110]
- ffh (EJG51_015485): signal recognition particle protein [K03106; EC 3.6.5.4]
- EJG51_010535: hypothetical protein [K01114; EC 3.1.4.3]
- EJG51_011185: phospholipase C, phosphocholine-specific [K01114; EC 3.1.4.3]

Compounds on the reference map, across all species:
Oxygen; Orthophosphate; Sulfate; Succinate semialdehyde; 4-Aminobutanoate; L-Noradrenaline; L-Adrenaline; L-Fucose; N-Butyryl-L-homoserine lactone; N-(3-Oxooctanoyl)homoserine lactone; N-Heptanoylhomoserine lactone; N-(3-Hydroxy-7-cis-tetradecenoyl)homoserine lactone; 2-Heptyl-3-hydroxy-quinolone; AI-2; 3',5'-Cyclic diGMP; CAI-1; N-Acyl-L-homoserine lactone; cis-11-Methyl-2-dodecenoic acid; 2-Heptyl-4(1H)-quinolone; N-(4-Coumaroyl)-L-homoserine lactone; (4S)-4-Hydroxy-5-phosphooxypentane-2,3-dione; N-(3-Hydroxybutanoyl)-L-homoserine lactone; N-Hexanoyl-L-homoserine lactone; N-(3-Oxohexanoyl)-L-homoserine lactone; N-Octanoyl-L-homoserine lactone; N-3-Hydroxyoctanoyl-L-homoserine lactone; N-3-Oxo-dodecanoyl-L-homoserine lactone; cis-2-Dodecenoic acid; AIP-1; CSP; CSP; Blp; SHP2; SHP3; cCF10; iCF10; cAD1; iAD1; ComX pheromone; PhrA pentapeptide; PhrC pentapeptide; PhrE pentapeptide; PhrF pentapeptide; PhrG pentapeptide; PhrH pentapeptide; PhrK pentapeptide; NprX peptide; PapR peptide; AIP-2; AIP-3; AIP-4; AgrD peptide; AgrD1 peptide; GBAP; R-THMF

Name of this pathway: Quorum sensing - Neoundibacterium piscinae
KEGG pathway upi02024
Class: Cellular Processes > Cellular community - prokaryotes

Quorum sensing (QS) is a regulatory system that allows bacteria to share information about cell density and adjust gene expression accordingly. All QS bacteria produce and release chemical signal molecules called autoinducers (AIs) that increase in concentration as a function of cell density. The most commonly studied AIs belong to one of the following three categories: acylated homoserine lactones, also referred to as AI-1, used by Gram-negative bacteria; peptide signals, used by Gram-positive bacteria; and AI-2, used by both Gram-negative and Gram-positive bacteria. QS can be divided into at least 4 steps: production of AIs by the bacterial cell; release of AIs, either actively or passively, into the surrounding environment; recognition of AIs by specific receptors; and leading to changes in gene regulation once they exceed a threshold concentration. The processes controlled by QS include virulence, competence, conjugation, antibiotic production, motility, sporulation, and biofilm formation.

Related pathways:
- Flagellar assembly
